A KEGG organism pathway
Organism: Roseobacter algicola (ex Choi et al. 2025) (nom. illeg.) (Prokaryotes > Bacteria > Alphaproteobacteria > Roseobacter)
Genes are placed on KEGG's reference pathway by orthology. The organism may not use every step.
Only part of this genome's gene assignments is listed here.

[Reactions]
- UDP-N-acetyl-alpha-D-glucosamine => UDP-N-acetyl-3-(1-carboxyvinyl)-D-glucosamine. Phosphoenolpyruvate + UDP-N-acetyl-alpha-D-glucosamine <=> UDP-N-acetyl-3-(1-carboxyvinyl)-D-glucosamine + Orthophosphate (R00660, EC 2.5.1.7). Catalysed by UDP-N-acetylglucosamine 1-carboxyvinyltransferase: murA (AB4K19_014520).
- UDPMurNAc(oyl-L-Ala-D-gamma-Glu-L-Lys-D-Ala-D-Ala) + di-trans,poly-cis-Undecaprenyl phosphate => MurAc(oyl-L-Ala-D-gamma-Glu-L-Lys-D-Ala-D-Ala)-diphospho-undecaprenol. UDPMurNAc(oyl-L-Ala-D-gamma-Glu-L-Lys-D-Ala-D-Ala) + di-trans,poly-cis-Undecaprenyl phosphate <=> UMP + MurAc(oyl-L-Ala-D-gamma-Glu-L-Lys-D-Ala-D-Ala)-diphospho-undecaprenol (R05629, EC 2.7.8.13). Catalysed by phospho-N-acetylmuramoyl-pentapeptide-transferase: mraY (AB4K19_009575).
- UDP-N-acetylmuramoyl-L-alanyl-D-glutamyl-6-carboxy-L-lysyl-D-alanyl-D-alanine + di-trans,poly-cis-Undecaprenyl phosphate => Undecaprenyl-diphospho-N-acetylmuramoyl-L-alanyl-D-glutamyl-meso-2,6-diaminopimeloyl-D-alanyl-D-alanine. UDP-N-acetylmuramoyl-L-alanyl-D-glutamyl-6-carboxy-L-lysyl-D-alanyl-D-alanine + di-trans,poly-cis-Undecaprenyl phosphate <=> UMP + Undecaprenyl-diphospho-N-acetylmuramoyl-L-alanyl-D-glutamyl-meso-2,6-diaminopimeloyl-D-alanyl-D-alanine (R05630, EC 2.7.8.13). Catalysed by phospho-N-acetylmuramoyl-pentapeptide-transferase: mraY.

[Other genes on the map]
- rodA (AB4K19_019165): peptidoglycan glycosyltransferase [K05837; EC 2.4.99.28]

The pathway described above: Peptidoglycan biosynthesis - Roseobacter algicola (ex Choi et al. 2025) (nom. illeg.)
KEGG pathway ralg00550
Class: Metabolism > Glycan biosynthesis and metabolism
